Organism: Erigeron canadensis
Source: MapMan bin assignment (PLAZA 5.0)

Genes assigned to this bin (2):
- ECA248G0498
- ECA232G4869

MapMan bin: Redox homeostasis > ascorbate-based redox regulation > ascorbate metabolism > L-galactose biosynthesis pathway > L-galactose-1-phosphate phosphatase (VTC4)
Identifier: 10.5.6.1.6
Parent bin: Redox homeostasis > ascorbate-based redox regulation > ascorbate metabolism > L-galactose biosynthesis pathway
